Methionine Metabolism in Nitrosospira lacus APG3
Subsystem of EMBL GEMs Nitrosospira lacus APG3, a genome-scale metabolic model of Nitrosospira lacus APG3. It holds 13 reactions and 12 genes.
The model file names no subsystems; reactions are grouped by the subsystem or pathway that their identifiers have in BiGG, VMH, KEGG or MetaCyc, so a group may be only a fragment of its pathway.

1. Homoserine O trans acetylase (HSERTA), EC 2.3.1.31
   Acetyl-CoA + L-Homoserine <=> CoA + O Acetyl L homoserine  (cytosol)
   Genes: WP_004175139.1 and WP_004175141.1

2. O acetylhomoserine  thiol  lyase (AHSERL2), EC 2.5.1.49
   Hydrogen sulfide + O Acetyl L homoserine => Acetate + H+ + L-Homocysteine  (cytosol)
   Genes: WP_004181197.1

3. Adenosylhomocysteinase (AHCi), EC 3.3.1.1
   S-Adenosyl-L-homocysteine + H2O <=> Adenosine + L-Homocysteine  (cytosol)
   Genes: WP_085922079.1

4. Cystathionine beta synthase (CYSTS), EC 4.2.1.22
   L-Homocysteine + L-Serine => L-Cystathionine + H2O  (cytosol)
   Genes: WP_051049003.1

5. Cystathionine b-lyase (CYSTL), EC 4.4.1.8
   L-Cystathionine + H2O => L-Homocysteine + Ammonium + Pyruvate  (cytosol)
   Genes: WP_004174392.1

6. Methionine synthase (METS), EC 2.1.1.13
   5-Methyltetrahydrofolate + L-Homocysteine => H+ + L-Methionine + 5,6,7,8-Tetrahydrofolate  (cytosol)
   Genes: WP_004178730.1 or WP_040851508.1

7. Methionine adenosyltransferase (METAT), EC 2.5.1.6
   ATP + H2O + L-Methionine => S-Adenosyl-L-methionine + Phosphate + Diphosphate  (cytosol)
   Genes: WP_040851876.1

8. Cytosine 5 methyltransferase (CYTOM), EC 2.1.1.37
   S-Adenosyl-L-methionine + Cytosine <=> S-Adenosyl-L-homocysteine + H+ + 5-Methylcytosine  (cytosol)

9. Methionine oxidation (spontaneous) (METOX1s)
   Hydrogen peroxide + L-Methionine => H2O + L-Methionine Sulfoxide  (cytosol)
   Genes: none (spontaneous)

10. L-methionine-S-oxide reductase (METSOXR1), EC 1.8.4.14
   L-Methionine Sulfoxide + Reduced thioredoxin => H2O + L-Methionine + Oxidized thioredoxin  (cytosol)
   Genes: WP_004181300.1 or (WP_004179508.1 and WP_004181300.1)

11. Methionine oxidation 2 (spontaneous) (METOX2s)
   Hydrogen peroxide + L-Methionine => H2O + L-methionine-R-sulfoxide  (cytosol)
   Genes: none (spontaneous)

12. L-methionine-R-sulfoxide reductase (METSOXR2), EC 1.8.4.14
   L-methionine-R-sulfoxide + Reduced thioredoxin => H2O + L-Methionine + Oxidized thioredoxin  (cytosol)
   Genes: WP_004181300.1 or (WP_004177570.1 and WP_004179508.1)

13. METS (METS_1), EC 2.1.1.13
   5-Methyltetrahydrofolate + L-Homocysteine => L-Methionine + 5,6,7,8-Tetrahydrofolate  (cytosol)
   Genes: WP_004178730.1 or WP_040851508.1

Genes: WP_085922079.1, WP_004181197.1, WP_004174392.1, WP_051049003.1, WP_004175139.1, WP_004175141.1, WP_040851876.1, WP_004178730.1, WP_040851508.1, WP_004181300.1, WP_004179508.1, WP_004177570.1